chorismate biosynthesis from 3-dehydroquinate in Schizocladia ischiensis
Subsystem of phaeogem Schizocladia ischiensis, a genome-scale metabolic model of Schizocladia ischiensis. It holds 5 reactions and 8 genes.

1. 3-Dehydroquinate hydro-lyase
   3-dehydroquinate <=> H2O + 3-dehydroshikimate  (cytosol)
   Genes: (S_ischiensis_contig21_6256_1) or (S_ischiensis_contig20_5918_1) or (S_ischiensis_contig21_6257_1) or (S_ischiensis_contig21_6256_1 and S_ischiensis_contig21_6257_1 and S_ischiensis_contig3_9612_1)

2. Shikimate:NADP+ 5-oxidoreductase
   H+ + 3-dehydroshikimate + NADPH => shikimate + NADP+  (cytosol)
   Genes: S_ischiensis_contig20_5918_1

3. ATP:shikimate 3-phosphotransferase
   shikimate + ATP => H+ + shikimate 3-phosphate + ADP  (cytosol)
   Genes: (S_ischiensis_contig22_6852_1) or (S_ischiensis_contig20_5918_1)

4. Phosphoenolpyruvate:3-phosphoshikimate
   shikimate 3-phosphate + phosphoenolpyruvate <=> phosphate + 5-enolpyruvoyl-shikimate 3-phosphate  (cytosol)
   Genes: (S_ischiensis_contig16_4076_1) or (S_ischiensis_contig20_5918_1)

5. 5-O-(1-Carboxyvinyl)-3-phosphoshikimate phosphate-lyase
   5-enolpyruvoyl-shikimate 3-phosphate => chorismate + phosphate  (cytosol)
   Genes: (S_ischiensis_contig40_12275_1) or (S_ischiensis_contig1_552_1)

Genes: S_ischiensis_contig16_4076_1, S_ischiensis_contig20_5918_1, S_ischiensis_contig21_6256_1, S_ischiensis_contig21_6257_1, S_ischiensis_contig3_9612_1, S_ischiensis_contig40_12275_1, S_ischiensis_contig1_552_1, S_ischiensis_contig22_6852_1